One subsystem of Lelliottia_amnigena_S37_bc37__testmultiplegenomes_RAST_fbamodel_SEED_model (TheMEMOLab/SalmonMicrobialGenomeAtlas_SMGA), a genome-scale metabolic model of Lelliottia amnigena: 205 reactions and 562 genes (part 2 of 3).
The model file names no subsystems; reactions are grouped by the subsystem or pathway that their identifiers have in BiGG, VMH, KEGG or MetaCyc, so a group may be only a fragment of its pathway.

54. Transport of putrescine extracellular
   H+ [extracellular_0] + Putrescine [extracellular_0] -> H+ [cytosol_0] + Putrescine [cytosol_0]
   Genes: Lelliottia_amnigena_S37_bc37__testmultiplegenomes.RAST.CDS.4738 or Lelliottia_amnigena_S37_bc37__testmultiplegenomes.RAST.CDS.6228

55. putrescine/ornithine antiporter (periplasm)
   Ornithine [cytosol_0] + Putrescine [extracellular_0] <-> Ornithine [extracellular_0] + Putrescine [cytosol_0]
   Genes: Lelliottia_amnigena_S37_bc37__testmultiplegenomes.RAST.CDS.6228

56. ornithine transport via ABC system, EC 3.6.3.21
   H2O [cytosol_0] + ATP [cytosol_0] + Ornithine [extracellular_0] -> ADP [cytosol_0] + Phosphate [cytosol_0] + Ornithine [cytosol_0] + H+ [cytosol_0]
   Genes: Lelliottia_amnigena_S37_bc37__testmultiplegenomes.RAST.CDS.5095 or Lelliottia_amnigena_S37_bc37__testmultiplegenomes.RAST.CDS.5094 or Lelliottia_amnigena_S37_bc37__testmultiplegenomes.RAST.CDS.5093 or (Lelliottia_amnigena_S37_bc37__testmultiplegenomes.RAST.CDS.5090 or Lelliottia_amnigena_S37_bc37__testmultiplegenomes.RAST.CDS.5091) or Lelliottia_amnigena_S37_bc37__testmultiplegenomes.RAST.CDS.5092

57. arginine/ornithine antiporter (periplasm)
   L-Arginine [extracellular_0] + Ornithine [cytosol_0] <-> L-Arginine [cytosol_0] + Ornithine [extracellular_0]
   Genes: Lelliottia_amnigena_S37_bc37__testmultiplegenomes.RAST.CDS.1017 or Lelliottia_amnigena_S37_bc37__testmultiplegenomes.RAST.CDS.3211 or Lelliottia_amnigena_S37_bc37__testmultiplegenomes.RAST.CDS.3210

58. ARGt2
   L-Arginine [extracellular_0] + H+ [extracellular_0] <-> H+ [cytosol_0] + L-Arginine [cytosol_0]
   Genes: unknown gene

59. THRt2
   H+ [extracellular_0] + L-Threonine [extracellular_0] <-> H+ [cytosol_0] + L-Threonine [cytosol_0]
   Genes: Lelliottia_amnigena_S37_bc37__testmultiplegenomes.RAST.CDS.2693

60. Cadmium translocating P type ATPase, EC 3.6.3.3, 3.6.3.46, 3.A.3.-.-
   H2O [cytosol_0] + ATP [cytosol_0] + Cd2+ [cytosol_0] -> ADP [cytosol_0] + Phosphate [cytosol_0] + H+ [cytosol_0] + Cd2+ [extracellular_0]
   Genes: Lelliottia_amnigena_S37_bc37__testmultiplegenomes.RAST.CDS.2171 or Lelliottia_amnigena_S37_bc37__testmultiplegenomes.RAST.CDS.2173 or Lelliottia_amnigena_S37_bc37__testmultiplegenomes.RAST.CDS.2172 or Lelliottia_amnigena_S37_bc37__testmultiplegenomes.RAST.CDS.2174 or Lelliottia_amnigena_S37_bc37__testmultiplegenomes.RAST.CDS.252

61. cadminum transport out via antiport
   H+ [extracellular_0] + K+ [extracellular_0] + Cd2+ [cytosol_0] <-> H+ [cytosol_0] + K+ [cytosol_0] + Cd2+ [extracellular_0]
   Genes: Lelliottia_amnigena_S37_bc37__testmultiplegenomes.RAST.CDS.6298 or Lelliottia_amnigena_S37_bc37__testmultiplegenomes.RAST.CDS.6297

62. Cob(1)alamin transport via ABC system (periplasm), EC 3.6.3.33
   H2O [cytosol_0] + ATP [cytosol_0] + Cbl [extracellular_0] -> ADP [cytosol_0] + Phosphate [cytosol_0] + H+ [cytosol_0] + Cbl [cytosol_0]
   Genes: Lelliottia_amnigena_S37_bc37__testmultiplegenomes.RAST.CDS.1886 or (Lelliottia_amnigena_S37_bc37__testmultiplegenomes.RAST.CDS.610 or Lelliottia_amnigena_S37_bc37__testmultiplegenomes.RAST.CDS.612 or Lelliottia_amnigena_S37_bc37__testmultiplegenomes.RAST.CDS.609 or Lelliottia_amnigena_S37_bc37__testmultiplegenomes.RAST.CDS.611) or (Lelliottia_amnigena_S37_bc37__testmultiplegenomes.RAST.CDS.2969 or Lelliottia_amnigena_S37_bc37__testmultiplegenomes.RAST.CDS.2970) or Lelliottia_amnigena_S37_bc37__testmultiplegenomes.RAST.CDS.3000

63. INSt2r
   H+ [extracellular_0] + Inosine [extracellular_0] <-> H+ [cytosol_0] + Inosine [cytosol_0]
   Genes: Lelliottia_amnigena_S37_bc37__testmultiplegenomes.RAST.CDS.5893

64. ATP phosphohydrolase glycerol 3 phosphate importing, EC 3.6.3.20, 7.6.2.j
   H2O [cytosol_0] + ATP [cytosol_0] + Glycerol-3-phosphate [extracellular_0] -> ADP [cytosol_0] + Phosphate [cytosol_0] + H+ [cytosol_0] + Glycerol-3-phosphate [cytosol_0]
   Genes: Lelliottia_amnigena_S37_bc37__testmultiplegenomes.RAST.CDS.2207 or (Lelliottia_amnigena_S37_bc37__testmultiplegenomes.RAST.CDS.2202 or Lelliottia_amnigena_S37_bc37__testmultiplegenomes.RAST.CDS.2201) or (Lelliottia_amnigena_S37_bc37__testmultiplegenomes.RAST.CDS.2206 or Lelliottia_amnigena_S37_bc37__testmultiplegenomes.RAST.CDS.2205) or (Lelliottia_amnigena_S37_bc37__testmultiplegenomes.RAST.CDS.2203 or Lelliottia_amnigena_S37_bc37__testmultiplegenomes.RAST.CDS.2204)

65. glycerol-3-phosphate transport in via proton symport
   H+ [extracellular_0] + Glycerol-3-phosphate [extracellular_0] <-> H+ [cytosol_0] + Glycerol-3-phosphate [cytosol_0]
   Genes: Lelliottia_amnigena_S37_bc37__testmultiplegenomes.RAST.CDS.5015

66. Glucose dehydrogenase (ubiquinone-8 as acceptor) (periplasm)
   H2O [cytosol_0] + D-Glucose [cytosol_0] + Ubiquinone-8 [extracellular_0] -> H+ [cytosol_0] + GLCN [cytosol_0] + Ubiquinol-8 [extracellular_0]
   Genes: (Lelliottia_amnigena_S37_bc37__testmultiplegenomes.RAST.CDS.6442 or Lelliottia_amnigena_S37_bc37__testmultiplegenomes.RAST.CDS.6441) or (Lelliottia_amnigena_S37_bc37__testmultiplegenomes.RAST.CDS.646 or Lelliottia_amnigena_S37_bc37__testmultiplegenomes.RAST.CDS.645 or Lelliottia_amnigena_S37_bc37__testmultiplegenomes.RAST.CDS.647)

67. D gluconate transport via proton symport reversible
   H+ [extracellular_0] + GLCN [extracellular_0] <-> H+ [cytosol_0] + GLCN [cytosol_0]
   Genes: Lelliottia_amnigena_S37_bc37__testmultiplegenomes.RAST.CDS.2254 or Lelliottia_amnigena_S37_bc37__testmultiplegenomes.RAST.CDS.2253

68. Urea-ABC transport
   H2O [cytosol_0] + ATP [cytosol_0] + Urea [extracellular_0] -> ADP [cytosol_0] + Phosphate [cytosol_0] + H+ [cytosol_0] + Urea [cytosol_0]
   Genes: (Lelliottia_amnigena_S37_bc37__testmultiplegenomes.RAST.CDS.3545 or Lelliottia_amnigena_S37_bc37__testmultiplegenomes.RAST.CDS.3546) or (Lelliottia_amnigena_S37_bc37__testmultiplegenomes.RAST.CDS.3538 or Lelliottia_amnigena_S37_bc37__testmultiplegenomes.RAST.CDS.3539 or Lelliottia_amnigena_S37_bc37__testmultiplegenomes.RAST.CDS.3540) or (Lelliottia_amnigena_S37_bc37__testmultiplegenomes.RAST.CDS.3547 or Lelliottia_amnigena_S37_bc37__testmultiplegenomes.RAST.CDS.3549 or Lelliottia_amnigena_S37_bc37__testmultiplegenomes.RAST.CDS.3548) or (Lelliottia_amnigena_S37_bc37__testmultiplegenomes.RAST.CDS.3551 or Lelliottia_amnigena_S37_bc37__testmultiplegenomes.RAST.CDS.3550) or (Lelliottia_amnigena_S37_bc37__testmultiplegenomes.RAST.CDS.3542 or Lelliottia_amnigena_S37_bc37__testmultiplegenomes.RAST.CDS.3543 or Lelliottia_amnigena_S37_bc37__testmultiplegenomes.RAST.CDS.3541)

69. Transport of cytidine extracellular
   H+ [extracellular_0] + Cytidine [extracellular_0] <-> H+ [cytosol_0] + Cytidine [cytosol_0]
   Genes: Lelliottia_amnigena_S37_bc37__testmultiplegenomes.RAST.CDS.5893

70. calcium transport in/out via proton antiporter, EC 2.A.19.-.-
   Ca2+ [cytosol_0] + H+ [extracellular_0] <-> Ca2+ [extracellular_0] + H+ [cytosol_0]
   Genes: (Lelliottia_amnigena_S37_bc37__testmultiplegenomes.RAST.CDS.2585 or Lelliottia_amnigena_S37_bc37__testmultiplegenomes.RAST.CDS.2586) or Lelliottia_amnigena_S37_bc37__testmultiplegenomes.RAST.CDS.4232

71. Transport of thymidine extracellular
   H+ [extracellular_0] + Thymidine [extracellular_0] <-> H+ [cytosol_0] + Thymidine [cytosol_0]
   Genes: Lelliottia_amnigena_S37_bc37__testmultiplegenomes.RAST.CDS.5893

72. L-arabinose transport via proton symport
   H+ [extracellular_0] + L-Arabinose [extracellular_0] <-> H+ [cytosol_0] + L-Arabinose [cytosol_0]
   Genes: Lelliottia_amnigena_S37_bc37__testmultiplegenomes.RAST.CDS.5801

73. oligopeptide transporting ATPase, EC 3.6.3.23, 3.A.1.5.-
   H2O [cytosol_0] + ATP [cytosol_0] + Cys-Gly [extracellular_0] -> ADP [cytosol_0] + Phosphate [cytosol_0] + H+ [cytosol_0] + Cys-Gly [cytosol_0]
   Genes: Lelliottia_amnigena_S37_bc37__testmultiplegenomes.RAST.CDS.1401 or Lelliottia_amnigena_S37_bc37__testmultiplegenomes.RAST.CDS.1398 or (Lelliottia_amnigena_S37_bc37__testmultiplegenomes.RAST.CDS.1404 or Lelliottia_amnigena_S37_bc37__testmultiplegenomes.RAST.CDS.1403) or Lelliottia_amnigena_S37_bc37__testmultiplegenomes.RAST.CDS.1402 or (Lelliottia_amnigena_S37_bc37__testmultiplegenomes.RAST.CDS.1400 or Lelliottia_amnigena_S37_bc37__testmultiplegenomes.RAST.CDS.1399)

74. nickel transport via ABC system, EC 3.6.3.24, 7.2.2.i
   H2O [cytosol_0] + ATP [cytosol_0] + Ni2+ [extracellular_0] -> ADP [cytosol_0] + Phosphate [cytosol_0] + H+ [cytosol_0] + Ni2+ [cytosol_0]
   Genes: Lelliottia_amnigena_S37_bc37__testmultiplegenomes.RAST.CDS.3189 or (Lelliottia_amnigena_S37_bc37__testmultiplegenomes.RAST.CDS.3184 or Lelliottia_amnigena_S37_bc37__testmultiplegenomes.RAST.CDS.3185) or (Lelliottia_amnigena_S37_bc37__testmultiplegenomes.RAST.CDS.3187 or Lelliottia_amnigena_S37_bc37__testmultiplegenomes.RAST.CDS.3188) or (Lelliottia_amnigena_S37_bc37__testmultiplegenomes.RAST.CDS.91 or Lelliottia_amnigena_S37_bc37__testmultiplegenomes.RAST.CDS.524 or Lelliottia_amnigena_S37_bc37__testmultiplegenomes.RAST.CDS.4853 or Lelliottia_amnigena_S37_bc37__testmultiplegenomes.RAST.CDS.90 or Lelliottia_amnigena_S37_bc37__testmultiplegenomes.RAST.CDS.4850 or Lelliottia_amnigena_S37_bc37__testmultiplegenomes.RAST.CDS.4852 or Lelliottia_amnigena_S37_bc37__testmultiplegenomes.RAST.CDS.525 or Lelliottia_amnigena_S37_bc37__testmultiplegenomes.RAST.CDS.4848 or Lelliottia_amnigena_S37_bc37__testmultiplegenomes.RAST.CDS.4851 or Lelliottia_amnigena_S37_bc37__testmultiplegenomes.RAST.CDS.4849) or Lelliottia_amnigena_S37_bc37__testmultiplegenomes.RAST.CDS.3186 or (Lelliottia_amnigena_S37_bc37__testmultiplegenomes.RAST.CDS.3182 or Lelliottia_amnigena_S37_bc37__testmultiplegenomes.RAST.CDS.3183) or (Lelliottia_amnigena_S37_bc37__testmultiplegenomes.RAST.CDS.4854 or Lelliottia_amnigena_S37_bc37__testmultiplegenomes.RAST.CDS.519 or Lelliottia_amnigena_S37_bc37__testmultiplegenomes.RAST.CDS.89) or (Lelliottia_amnigena_S37_bc37__testmultiplegenomes.RAST.CDS.5629 or Lelliottia_amnigena_S37_bc37__testmultiplegenomes.RAST.CDS.5628) or (Lelliottia_amnigena_S37_bc37__testmultiplegenomes.RAST.CDS.520 or Lelliottia_amnigena_S37_bc37__testmultiplegenomes.RAST.CDS.4855 or Lelliottia_amnigena_S37_bc37__testmultiplegenomes.RAST.CDS.4858 or Lelliottia_amnigena_S37_bc37__testmultiplegenomes.RAST.CDS.521 or Lelliottia_amnigena_S37_bc37__testmultiplegenomes.RAST.CDS.88 or Lelliottia_amnigena_S37_bc37__testmultiplegenomes.RAST.CDS.522 or Lelliottia_amnigena_S37_bc37__testmultiplegenomes.RAST.CDS.4857 or Lelliottia_amnigena_S37_bc37__testmultiplegenomes.RAST.CDS.4856)

75. hexanesulfonate transport via ABC system
   H2O [cytosol_0] + ATP [cytosol_0] + hexanesulfonate [extracellular_0] -> ADP [cytosol_0] + Phosphate [cytosol_0] + H+ [cytosol_0] + hexanesulfonate [cytosol_0]
   Genes: Lelliottia_amnigena_S37_bc37__testmultiplegenomes.RAST.CDS.6601 or (Lelliottia_amnigena_S37_bc37__testmultiplegenomes.RAST.CDS.6597 or Lelliottia_amnigena_S37_bc37__testmultiplegenomes.RAST.CDS.6596) or Lelliottia_amnigena_S37_bc37__testmultiplegenomes.RAST.CDS.6595

76. potassium irreversible transport via proton symporter, EC 2.A.37.-.-
   H+ [extracellular_0] + K+ [extracellular_0] <-> H+ [cytosol_0] + K+ [cytosol_0]
   Genes: (Lelliottia_amnigena_S37_bc37__testmultiplegenomes.RAST.CDS.2415 or Lelliottia_amnigena_S37_bc37__testmultiplegenomes.RAST.CDS.2414 or Lelliottia_amnigena_S37_bc37__testmultiplegenomes.RAST.CDS.2413 or Lelliottia_amnigena_S37_bc37__testmultiplegenomes.RAST.CDS.2416) or Lelliottia_amnigena_S37_bc37__testmultiplegenomes.RAST.CDS.1727 or (Lelliottia_amnigena_S37_bc37__testmultiplegenomes.RAST.CDS.2019 or Lelliottia_amnigena_S37_bc37__testmultiplegenomes.RAST.CDS.2020 or Lelliottia_amnigena_S37_bc37__testmultiplegenomes.RAST.CDS.2022 or Lelliottia_amnigena_S37_bc37__testmultiplegenomes.RAST.CDS.2021 or Lelliottia_amnigena_S37_bc37__testmultiplegenomes.RAST.CDS.2018)

77. NMN permease (periplasm)
   Nicotinamide ribonucleotide [extracellular_0] <-> Nicotinamide ribonucleotide [cytosol_0]
   Genes: Lelliottia_amnigena_S37_bc37__testmultiplegenomes.RAST.CDS.6296

78. Transport of deoxyadenosine extracellular
   H+ [extracellular_0] + Deoxyadenosine [extracellular_0] <-> H+ [cytosol_0] + Deoxyadenosine [cytosol_0]
   Genes: Lelliottia_amnigena_S37_bc37__testmultiplegenomes.RAST.CDS.5893

79. FE3t4
   fe3 [extracellular_0] -> fe3 [cytosol_0]
   Genes: Lelliottia_amnigena_S37_bc37__testmultiplegenomes.RAST.CDS.6709 and (Lelliottia_amnigena_S37_bc37__testmultiplegenomes.RAST.CDS.6711 or Lelliottia_amnigena_S37_bc37__testmultiplegenomes.RAST.CDS.6710)

80. Uridine permease
   H+ [extracellular_0] + Uridine [extracellular_0] <-> H+ [cytosol_0] + Uridine [cytosol_0]
   Genes: Lelliottia_amnigena_S37_bc37__testmultiplegenomes.RAST.CDS.5893

81. Hexadecanoate transport via proton symport
   H+ [extracellular_0] + Palmitate [extracellular_0] <-> H+ [cytosol_0] + Palmitate [cytosol_0]
   Genes: Lelliottia_amnigena_S37_bc37__testmultiplegenomes.RAST.CDS.3623 or Lelliottia_amnigena_S37_bc37__testmultiplegenomes.RAST.CDS.3622 or Lelliottia_amnigena_S37_bc37__testmultiplegenomes.RAST.CDS.3621 or Lelliottia_amnigena_S37_bc37__testmultiplegenomes.RAST.CDS.5126

82. ATP phosphohydrolase polar amino acid importing, EC 3.6.3.21
   H2O [cytosol_0] + ATP [cytosol_0] + L-Histidine [extracellular_0] -> ADP [cytosol_0] + Phosphate [cytosol_0] + H+ [cytosol_0] + L-Histidine [cytosol_0]
   Genes: Lelliottia_amnigena_S37_bc37__testmultiplegenomes.RAST.CDS.5095 or Lelliottia_amnigena_S37_bc37__testmultiplegenomes.RAST.CDS.5092 or Lelliottia_amnigena_S37_bc37__testmultiplegenomes.RAST.CDS.5093 or Lelliottia_amnigena_S37_bc37__testmultiplegenomes.RAST.CDS.5094 or (Lelliottia_amnigena_S37_bc37__testmultiplegenomes.RAST.CDS.5091 or Lelliottia_amnigena_S37_bc37__testmultiplegenomes.RAST.CDS.5090)

83. HISt2
   L-Histidine [extracellular_0] + H+ [extracellular_0] <-> H+ [cytosol_0] + L-Histidine [cytosol_0]
   Genes: unknown gene

84. Transport of deoxycytidine extracellular
   H+ [extracellular_0] + Deoxycytidine [extracellular_0] <-> H+ [cytosol_0] + Deoxycytidine [cytosol_0]
   Genes: Lelliottia_amnigena_S37_bc37__testmultiplegenomes.RAST.CDS.5893 or (Lelliottia_amnigena_S37_bc37__testmultiplegenomes.RAST.CDS.6705 or Lelliottia_amnigena_S37_bc37__testmultiplegenomes.RAST.CDS.5147 or Lelliottia_amnigena_S37_bc37__testmultiplegenomes.RAST.CDS.6704)

85. ethanesulfonate transport via ABC system
   H2O [cytosol_0] + ATP [cytosol_0] + ethanesulfonate [extracellular_0] -> ADP [cytosol_0] + Phosphate [cytosol_0] + H+ [cytosol_0] + ethanesulfonate [cytosol_0]
   Genes: Lelliottia_amnigena_S37_bc37__testmultiplegenomes.RAST.CDS.6601 or (Lelliottia_amnigena_S37_bc37__testmultiplegenomes.RAST.CDS.6596 or Lelliottia_amnigena_S37_bc37__testmultiplegenomes.RAST.CDS.6597) or Lelliottia_amnigena_S37_bc37__testmultiplegenomes.RAST.CDS.6595

86. 2-dehydro-3-deoxy-D-gluconate transport via proton symport, reversible
   H+ [extracellular_0] + 2-keto-3-deoxygluconate [extracellular_0] <-> H+ [cytosol_0] + 2-keto-3-deoxygluconate [cytosol_0]
   Genes: Lelliottia_amnigena_S37_bc37__testmultiplegenomes.RAST.CDS.1222 or Lelliottia_amnigena_S37_bc37__testmultiplegenomes.RAST.CDS.1223

87. D serine transport via proton symport, EC 2.A.3.1.-
   H+ [extracellular_0] + D-Serine [extracellular_0] <-> H+ [cytosol_0] + D-Serine [cytosol_0]
   Genes: Lelliottia_amnigena_S37_bc37__testmultiplegenomes.RAST.CDS.1115

88. SERt2, EC 2.A.42.-.-
   L-Serine [extracellular_0] + H+ [extracellular_0] <-> L-Serine [cytosol_0] + H+ [cytosol_0]
   Genes: Lelliottia_amnigena_S37_bc37__testmultiplegenomes.RAST.CDS.1115 or Lelliottia_amnigena_S37_bc37__testmultiplegenomes.RAST.CDS.5731

89. ferrichrome transport via ABC system
   H2O [cytosol_0] + ATP [cytosol_0] + Ferrichrome [extracellular_0] -> ADP [cytosol_0] + Phosphate [cytosol_0] + H+ [cytosol_0] + Ferrichrome [cytosol_0]
   Genes: Lelliottia_amnigena_S37_bc37__testmultiplegenomes.RAST.CDS.618 and Lelliottia_amnigena_S37_bc37__testmultiplegenomes.RAST.CDS.620 and Lelliottia_amnigena_S37_bc37__testmultiplegenomes.RAST.CDS.619

90. D methionine transport via ABC system, EC 7.4.2.j
   H2O [cytosol_0] + ATP [cytosol_0] + D-Methionine [extracellular_0] -> ADP [cytosol_0] + Phosphate [cytosol_0] + H+ [cytosol_0] + D-Methionine [cytosol_0]
   Genes: (Lelliottia_amnigena_S37_bc37__testmultiplegenomes.RAST.CDS.3059 or Lelliottia_amnigena_S37_bc37__testmultiplegenomes.RAST.CDS.3060 or Lelliottia_amnigena_S37_bc37__testmultiplegenomes.RAST.CDS.553 or Lelliottia_amnigena_S37_bc37__testmultiplegenomes.RAST.CDS.224) and (Lelliottia_amnigena_S37_bc37__testmultiplegenomes.RAST.CDS.3061 or Lelliottia_amnigena_S37_bc37__testmultiplegenomes.RAST.CDS.229 or Lelliottia_amnigena_S37_bc37__testmultiplegenomes.RAST.CDS.3062 or Lelliottia_amnigena_S37_bc37__testmultiplegenomes.RAST.CDS.228 or Lelliottia_amnigena_S37_bc37__testmultiplegenomes.RAST.CDS.554 or Lelliottia_amnigena_S37_bc37__testmultiplegenomes.RAST.CDS.230)

91. Aspartate-H+ symport
   L-Aspartate [extracellular_0] + H+ [extracellular_0] <-> L-Aspartate [cytosol_0] + H+ [cytosol_0]
   Genes: (Lelliottia_amnigena_S37_bc37__testmultiplegenomes.RAST.CDS.1280 or Lelliottia_amnigena_S37_bc37__testmultiplegenomes.RAST.CDS.1281) or (Lelliottia_amnigena_S37_bc37__testmultiplegenomes.RAST.CDS.1281 or Lelliottia_amnigena_S37_bc37__testmultiplegenomes.RAST.CDS.1280)

92. L-asparate transport via proton symport (3 H)
   L-Aspartate [extracellular_0] + 3 H+ [extracellular_0] -> L-Aspartate [cytosol_0] + 3 H+ [cytosol_0]
   Genes: Lelliottia_amnigena_S37_bc37__testmultiplegenomes.RAST.CDS.4462 or Lelliottia_amnigena_S37_bc37__testmultiplegenomes.RAST.CDS.1193

93. L-alanine transport in via proton symport
   L-Alanine [extracellular_0] + H+ [extracellular_0] <-> L-Alanine [cytosol_0] + H+ [cytosol_0]
   Genes: Lelliottia_amnigena_S37_bc37__testmultiplegenomes.RAST.CDS.822

94. Gly-Cys ABC transporters, EC 3.A.1.5.-
   H2O [cytosol_0] + ATP [cytosol_0] + Gly-Cys [extracellular_0] -> ADP [cytosol_0] + Phosphate [cytosol_0] + H+ [cytosol_0] + Gly-Cys [cytosol_0]
   Genes: Lelliottia_amnigena_S37_bc37__testmultiplegenomes.RAST.CDS.4179 or (Lelliottia_amnigena_S37_bc37__testmultiplegenomes.RAST.CDS.4177 or Lelliottia_amnigena_S37_bc37__testmultiplegenomes.RAST.CDS.4178)

95. deoxyguanosine transport in via proton symport (periplasm)
   H+ [extracellular_0] + Deoxyguanosine [extracellular_0] <-> H+ [cytosol_0] + Deoxyguanosine [cytosol_0]
   Genes: Lelliottia_amnigena_S37_bc37__testmultiplegenomes.RAST.CDS.5893

96. putrescine transport via ABC system, EC 3.6.3.31
   H2O [cytosol_0] + ATP [cytosol_0] + Putrescine [extracellular_0] -> ADP [cytosol_0] + Phosphate [cytosol_0] + H+ [cytosol_0] + Putrescine [cytosol_0]
   Genes: (Lelliottia_amnigena_S37_bc37__testmultiplegenomes.RAST.CDS.6474 and Lelliottia_amnigena_S37_bc37__testmultiplegenomes.RAST.CDS.6476 and Lelliottia_amnigena_S37_bc37__testmultiplegenomes.RAST.CDS.6475) or (Lelliottia_amnigena_S37_bc37__testmultiplegenomes.RAST.CDS.2803 or Lelliottia_amnigena_S37_bc37__testmultiplegenomes.RAST.CDS.2804) or Lelliottia_amnigena_S37_bc37__testmultiplegenomes.RAST.CDS.2801 or (Lelliottia_amnigena_S37_bc37__testmultiplegenomes.RAST.CDS.6472 or Lelliottia_amnigena_S37_bc37__testmultiplegenomes.RAST.CDS.6473) or (Lelliottia_amnigena_S37_bc37__testmultiplegenomes.RAST.CDS.2808 or Lelliottia_amnigena_S37_bc37__testmultiplegenomes.RAST.CDS.2810 or Lelliottia_amnigena_S37_bc37__testmultiplegenomes.RAST.CDS.2809) or (Lelliottia_amnigena_S37_bc37__testmultiplegenomes.RAST.CDS.2805 or Lelliottia_amnigena_S37_bc37__testmultiplegenomes.RAST.CDS.2806)

97. D glucuronate transport via proton symport reversible, EC 2.A.1.14.-
   H+ [extracellular_0] + Glucuronate [extracellular_0] <-> H+ [cytosol_0] + Glucuronate [cytosol_0]
   Genes: Lelliottia_amnigena_S37_bc37__testmultiplegenomes.RAST.CDS.2716 or Lelliottia_amnigena_S37_bc37__testmultiplegenomes.RAST.CDS.6403

98. Xanthine ion-coupled transport, EC 2.A.40.-.-
   H+ [extracellular_0] + XAN [extracellular_0] <-> H+ [cytosol_0] + XAN [cytosol_0]
   Genes: (Lelliottia_amnigena_S37_bc37__testmultiplegenomes.RAST.CDS.1550 or Lelliottia_amnigena_S37_bc37__testmultiplegenomes.RAST.CDS.1549) or (Lelliottia_amnigena_S37_bc37__testmultiplegenomes.RAST.CDS.1549 or Lelliottia_amnigena_S37_bc37__testmultiplegenomes.RAST.CDS.1550)

99. L-asparagine transport in via proton symport
   H+ [extracellular_0] + L-Asparagine [extracellular_0] <-> H+ [cytosol_0] + L-Asparagine [cytosol_0]
   Genes: Lelliottia_amnigena_S37_bc37__testmultiplegenomes.RAST.CDS.3859

100. 3-phenylpropionate transport via proton symport, reversible (periplasm)
   H+ [extracellular_0] + Phenylpropanoate [extracellular_0] <-> H+ [cytosol_0] + Phenylpropanoate [cytosol_0]
   Genes: Lelliottia_amnigena_S37_bc37__testmultiplegenomes.RAST.CDS.5336

101. deoxyinosine transport in via proton symport (periplasm)
   H+ [extracellular_0] + Deoxyinosine [extracellular_0] <-> H+ [cytosol_0] + Deoxyinosine [cytosol_0]
   Genes: Lelliottia_amnigena_S37_bc37__testmultiplegenomes.RAST.CDS.5893

102. L arabinose transport via ABC system
   H2O [cytosol_0] + ATP [cytosol_0] + L-Arabinose [extracellular_0] -> ADP [cytosol_0] + Phosphate [cytosol_0] + H+ [cytosol_0] + L-Arabinose [cytosol_0]
   Genes: Lelliottia_amnigena_S37_bc37__testmultiplegenomes.RAST.CDS.4459 or Lelliottia_amnigena_S37_bc37__testmultiplegenomes.RAST.CDS.4458 or (Lelliottia_amnigena_S37_bc37__testmultiplegenomes.RAST.CDS.4457 or Lelliottia_amnigena_S37_bc37__testmultiplegenomes.RAST.CDS.4456)

103. ATP phosphohydrolase disaccharide importing, EC 3.6.3.18
   H2O [cytosol_0] + ATP [cytosol_0] + Amylotriose [extracellular_0] -> ADP [cytosol_0] + Phosphate [cytosol_0] + H+ [cytosol_0] + Amylotriose [cytosol_0]
   Genes: Lelliottia_amnigena_S37_bc37__testmultiplegenomes.RAST.CDS.1326 or Lelliottia_amnigena_S37_bc37__testmultiplegenomes.RAST.CDS.1327

104. D galacturonate transport via proton symport reversible, EC 2.A.1.14.-
   H+ [extracellular_0] + D-Galacturonate [extracellular_0] <-> H+ [cytosol_0] + D-Galacturonate [cytosol_0]
   Genes: Lelliottia_amnigena_S37_bc37__testmultiplegenomes.RAST.CDS.6403 or Lelliottia_amnigena_S37_bc37__testmultiplegenomes.RAST.CDS.2716

105. D alanine transport via proton symport, EC 2.A.3.1.-
   H+ [extracellular_0] + D-Alanine [extracellular_0] <-> H+ [cytosol_0] + D-Alanine [cytosol_0]
   Genes: Lelliottia_amnigena_S37_bc37__testmultiplegenomes.RAST.CDS.1115 or Lelliottia_amnigena_S37_bc37__testmultiplegenomes.RAST.CDS.1115

106. ATP phosphohydrolase polar amino acid importing, EC 3.6.3.21
   H2O [cytosol_0] + ATP [cytosol_0] + L-Aspartate [extracellular_0] -> ADP [cytosol_0] + Phosphate [cytosol_0] + L-Aspartate [cytosol_0] + H+ [cytosol_0]
   Genes: Lelliottia_amnigena_S37_bc37__testmultiplegenomes.RAST.CDS.6188 or Lelliottia_amnigena_S37_bc37__testmultiplegenomes.RAST.CDS.6190 or Lelliottia_amnigena_S37_bc37__testmultiplegenomes.RAST.CDS.6189 or Lelliottia_amnigena_S37_bc37__testmultiplegenomes.RAST.CDS.6191

107. D-galactonate transport via proton symport (periplasm)
   H+ [extracellular_0] + D-Galactonate [extracellular_0] <-> H+ [cytosol_0] + D-Galactonate [cytosol_0]
   Genes: Lelliottia_amnigena_S37_bc37__testmultiplegenomes.RAST.CDS.1651 or Lelliottia_amnigena_S37_bc37__testmultiplegenomes.RAST.CDS.1652 or Lelliottia_amnigena_S37_bc37__testmultiplegenomes.RAST.CDS.1650 or Lelliottia_amnigena_S37_bc37__testmultiplegenomes.RAST.CDS.3419

108. K plus importing ATPase, EC 3.6.3.10, 3.6.3.12, 7.2.2.d
   H2O [cytosol_0] + ATP [cytosol_0] + K+ [extracellular_0] -> ADP [cytosol_0] + Phosphate [cytosol_0] + H+ [cytosol_0] + K+ [cytosol_0]
   Genes: Lelliottia_amnigena_S37_bc37__testmultiplegenomes.RAST.CDS.6238 or Lelliottia_amnigena_S37_bc37__testmultiplegenomes.RAST.CDS.6237 or (Lelliottia_amnigena_S37_bc37__testmultiplegenomes.RAST.CDS.6239 or Lelliottia_amnigena_S37_bc37__testmultiplegenomes.RAST.CDS.6240)

109. iron (II) transport via diffusion (extracellular to periplasm)
   Fe2+ [cytosol_0] <-> Fe2+ [extracellular_0]
   Genes: (Lelliottia_amnigena_S37_bc37__testmultiplegenomes.RAST.CDS.6707 or Lelliottia_amnigena_S37_bc37__testmultiplegenomes.RAST.CDS.6706) or (Lelliottia_amnigena_S37_bc37__testmultiplegenomes.RAST.CDS.2263 or Lelliottia_amnigena_S37_bc37__testmultiplegenomes.RAST.CDS.2262)

110. Maltose-ABC transport, EC 3.6.3.18, 3.6.3.19, 3.A.1.1.-
   H2O [cytosol_0] + ATP [cytosol_0] + Maltose [extracellular_0] -> ADP [cytosol_0] + Phosphate [cytosol_0] + H+ [cytosol_0] + Maltose [cytosol_0]
   Genes: (Lelliottia_amnigena_S37_bc37__testmultiplegenomes.RAST.CDS.1328 or Lelliottia_amnigena_S37_bc37__testmultiplegenomes.RAST.CDS.1329) or (Lelliottia_amnigena_S37_bc37__testmultiplegenomes.RAST.CDS.5793 or Lelliottia_amnigena_S37_bc37__testmultiplegenomes.RAST.CDS.461) or Lelliottia_amnigena_S37_bc37__testmultiplegenomes.RAST.CDS.1326 or Lelliottia_amnigena_S37_bc37__testmultiplegenomes.RAST.CDS.1330 or (Lelliottia_amnigena_S37_bc37__testmultiplegenomes.RAST.CDS.5792 or Lelliottia_amnigena_S37_bc37__testmultiplegenomes.RAST.CDS.461) or Lelliottia_amnigena_S37_bc37__testmultiplegenomes.RAST.CDS.1327 or Lelliottia_amnigena_S37_bc37__testmultiplegenomes.RAST.CDS.1331

111. Isethionate transport via ABC system
   H2O [cytosol_0] + ATP [cytosol_0] + Isethionate [extracellular_0] -> ADP [cytosol_0] + Phosphate [cytosol_0] + H+ [cytosol_0] + Isethionate [cytosol_0]
   Genes: Lelliottia_amnigena_S37_bc37__testmultiplegenomes.RAST.CDS.6601 or (Lelliottia_amnigena_S37_bc37__testmultiplegenomes.RAST.CDS.6597 or Lelliottia_amnigena_S37_bc37__testmultiplegenomes.RAST.CDS.6596) or Lelliottia_amnigena_S37_bc37__testmultiplegenomes.RAST.CDS.6595

112. butanesulfonate transport via ABC system
   H2O [cytosol_0] + ATP [cytosol_0] + butanesulfonate [extracellular_0] -> ADP [cytosol_0] + Phosphate [cytosol_0] + H+ [cytosol_0] + butanesulfonate [cytosol_0]
   Genes: Lelliottia_amnigena_S37_bc37__testmultiplegenomes.RAST.CDS.6601 or (Lelliottia_amnigena_S37_bc37__testmultiplegenomes.RAST.CDS.6596 or Lelliottia_amnigena_S37_bc37__testmultiplegenomes.RAST.CDS.6597) or Lelliottia_amnigena_S37_bc37__testmultiplegenomes.RAST.CDS.6595

113. Glycine betaine transport via ABC system, EC 3.A.1.12.-
   H2O [cytosol_0] + ATP [cytosol_0] + BET [extracellular_0] -> ADP [cytosol_0] + Phosphate [cytosol_0] + H+ [cytosol_0] + BET [cytosol_0]
   Genes: Lelliottia_amnigena_S37_bc37__testmultiplegenomes.RAST.CDS.4906 or Lelliottia_amnigena_S37_bc37__testmultiplegenomes.RAST.CDS.4907 or Lelliottia_amnigena_S37_bc37__testmultiplegenomes.RAST.CDS.4908 or Lelliottia_amnigena_S37_bc37__testmultiplegenomes.RAST.CDS.5593 or Lelliottia_amnigena_S37_bc37__testmultiplegenomes.RAST.CDS.5591 or Lelliottia_amnigena_S37_bc37__testmultiplegenomes.RAST.CDS.5592 or Lelliottia_amnigena_S37_bc37__testmultiplegenomes.RAST.CDS.4905

114. Glycine betaine transport via proton symport reversible, EC 2.A.1.6.-
   H+ [extracellular_0] + BET [extracellular_0] <-> H+ [cytosol_0] + BET [cytosol_0]
   Genes: Lelliottia_amnigena_S37_bc37__testmultiplegenomes.RAST.CDS.817 or Lelliottia_amnigena_S37_bc37__testmultiplegenomes.RAST.CDS.1220 or Lelliottia_amnigena_S37_bc37__testmultiplegenomes.RAST.CDS.1219 or Lelliottia_amnigena_S37_bc37__testmultiplegenomes.RAST.CDS.818 or Lelliottia_amnigena_S37_bc37__testmultiplegenomes.RAST.CDS.1218 or Lelliottia_amnigena_S37_bc37__testmultiplegenomes.RAST.CDS.1221 or Lelliottia_amnigena_S37_bc37__testmultiplegenomes.RAST.CDS.819

115. L-tryptophan transport in via proton symport, EC 2.A.3.1.-
   L-Tryptophan [extracellular_0] + H+ [extracellular_0] <-> L-Tryptophan [cytosol_0] + H+ [cytosol_0]
   Genes: (Lelliottia_amnigena_S37_bc37__testmultiplegenomes.RAST.CDS.2639 or Lelliottia_amnigena_S37_bc37__testmultiplegenomes.RAST.CDS.2638 or Lelliottia_amnigena_S37_bc37__testmultiplegenomes.RAST.CDS.2637) or Lelliottia_amnigena_S37_bc37__testmultiplegenomes.RAST.CDS.675

116. sulfate transporting ATPase, EC 3.6.3.25
   H2O [cytosol_0] + ATP [cytosol_0] + Sulfate [extracellular_0] -> ADP [cytosol_0] + Phosphate [cytosol_0] + Sulfate [cytosol_0] + H+ [cytosol_0]
   Genes: (Lelliottia_amnigena_S37_bc37__testmultiplegenomes.RAST.CDS.5172 and Lelliottia_amnigena_S37_bc37__testmultiplegenomes.RAST.CDS.5174 and Lelliottia_amnigena_S37_bc37__testmultiplegenomes.RAST.CDS.5173 and Lelliottia_amnigena_S37_bc37__testmultiplegenomes.RAST.CDS.5171) or Lelliottia_amnigena_S37_bc37__testmultiplegenomes.RAST.CDS.5162

117. ATP phosphohydrolase ferric ion transporting, EC 3.6.3.30, 7.2.2.e
   H2O [cytosol_0] + ATP [cytosol_0] + fe3 [extracellular_0] -> ADP [cytosol_0] + Phosphate [cytosol_0] + H+ [cytosol_0] + fe3 [cytosol_0]
   Genes: unknown gene

118. Tetradecanoate transport via proton symport
   H+ [extracellular_0] + Myristic acid [extracellular_0] <-> H+ [cytosol_0] + Myristic acid [cytosol_0]
   Genes: Lelliottia_amnigena_S37_bc37__testmultiplegenomes.RAST.CDS.3622 or Lelliottia_amnigena_S37_bc37__testmultiplegenomes.RAST.CDS.3621 or Lelliottia_amnigena_S37_bc37__testmultiplegenomes.RAST.CDS.5126 or Lelliottia_amnigena_S37_bc37__testmultiplegenomes.RAST.CDS.3623

119. D glucarate transport via proton symport reversible, EC 2.A.3.1.-
   H+ [extracellular_0] + D-Glucarate [extracellular_0] <-> H+ [cytosol_0] + D-Glucarate [cytosol_0]
   Genes: Lelliottia_amnigena_S37_bc37__testmultiplegenomes.RAST.CDS.2684 or Lelliottia_amnigena_S37_bc37__testmultiplegenomes.RAST.CDS.5720 or Lelliottia_amnigena_S37_bc37__testmultiplegenomes.RAST.CDS.2683

120. phosphonate transporting ATPase, EC 3.6.3.28, 7.3.2.2
   H2O [cytosol_0] + ATP [cytosol_0] + Phosphonate [extracellular_0] -> ADP [cytosol_0] + Phosphate [cytosol_0] + H+ [cytosol_0] + Phosphonate [cytosol_0]
   Genes: (Lelliottia_amnigena_S37_bc37__testmultiplegenomes.RAST.CDS.1233 or Lelliottia_amnigena_S37_bc37__testmultiplegenomes.RAST.CDS.1234) or (Lelliottia_amnigena_S37_bc37__testmultiplegenomes.RAST.CDS.1235 or Lelliottia_amnigena_S37_bc37__testmultiplegenomes.RAST.CDS.1236) or (Lelliottia_amnigena_S37_bc37__testmultiplegenomes.RAST.CDS.1238 or Lelliottia_amnigena_S37_bc37__testmultiplegenomes.RAST.CDS.1237)

121. manganese transport in via proton symport, EC 2.A.55.-.-
   Mn2+ [extracellular_0] + H+ [extracellular_0] -> Mn2+ [cytosol_0] + H+ [cytosol_0]
   Genes: Lelliottia_amnigena_S37_bc37__testmultiplegenomes.RAST.CDS.5145 or Lelliottia_amnigena_S37_bc37__testmultiplegenomes.RAST.CDS.5144

122. Guanosine ion-coupled transport
   H+ [extracellular_0] + Guanosine [extracellular_0] <-> H+ [cytosol_0] + Guanosine [cytosol_0]
   Genes: Lelliottia_amnigena_S37_bc37__testmultiplegenomes.RAST.CDS.5893

123. L-methionine S-oxide transport via ABC system
   H2O [cytosol_0] + ATP [cytosol_0] + L-Methionine S-oxide [extracellular_0] -> ADP [cytosol_0] + Phosphate [cytosol_0] + H+ [cytosol_0] + L-Methionine S-oxide [cytosol_0]
   Genes: (Lelliottia_amnigena_S37_bc37__testmultiplegenomes.RAST.CDS.230 or Lelliottia_amnigena_S37_bc37__testmultiplegenomes.RAST.CDS.3062 or Lelliottia_amnigena_S37_bc37__testmultiplegenomes.RAST.CDS.228 or Lelliottia_amnigena_S37_bc37__testmultiplegenomes.RAST.CDS.554 or Lelliottia_amnigena_S37_bc37__testmultiplegenomes.RAST.CDS.3061 or Lelliottia_amnigena_S37_bc37__testmultiplegenomes.RAST.CDS.229) and (Lelliottia_amnigena_S37_bc37__testmultiplegenomes.RAST.CDS.224 or Lelliottia_amnigena_S37_bc37__testmultiplegenomes.RAST.CDS.3059 or Lelliottia_amnigena_S37_bc37__testmultiplegenomes.RAST.CDS.3060 or Lelliottia_amnigena_S37_bc37__testmultiplegenomes.RAST.CDS.553)

124. chloride (Cl-1) transport via diffusion (extracellular to periplasm)
   Cl- [cytosol_0] <-> Cl- [extracellular_0]
   Genes: (Lelliottia_amnigena_S37_bc37__testmultiplegenomes.RAST.CDS.5138 or Lelliottia_amnigena_S37_bc37__testmultiplegenomes.RAST.CDS.1935 or Lelliottia_amnigena_S37_bc37__testmultiplegenomes.RAST.CDS.809 or Lelliottia_amnigena_S37_bc37__testmultiplegenomes.RAST.CDS.1936 or Lelliottia_amnigena_S37_bc37__testmultiplegenomes.RAST.CDS.1937 or Lelliottia_amnigena_S37_bc37__testmultiplegenomes.RAST.CDS.808) or (Lelliottia_amnigena_S37_bc37__testmultiplegenomes.RAST.CDS.1935 or Lelliottia_amnigena_S37_bc37__testmultiplegenomes.RAST.CDS.5138 or Lelliottia_amnigena_S37_bc37__testmultiplegenomes.RAST.CDS.809 or Lelliottia_amnigena_S37_bc37__testmultiplegenomes.RAST.CDS.808 or Lelliottia_amnigena_S37_bc37__testmultiplegenomes.RAST.CDS.1937 or Lelliottia_amnigena_S37_bc37__testmultiplegenomes.RAST.CDS.1936)

125. Mercury (Hg+2) ABC transporter (periplasm)
   H2O [cytosol_0] + ATP [cytosol_0] + Hg2+ [cytosol_0] -> ADP [cytosol_0] + Phosphate [cytosol_0] + H+ [cytosol_0] + Hg2+ [extracellular_0]
   Genes: Lelliottia_amnigena_S37_bc37__testmultiplegenomes.RAST.CDS.2171 or Lelliottia_amnigena_S37_bc37__testmultiplegenomes.RAST.CDS.2173 or Lelliottia_amnigena_S37_bc37__testmultiplegenomes.RAST.CDS.2172 or Lelliottia_amnigena_S37_bc37__testmultiplegenomes.RAST.CDS.2174 or Lelliottia_amnigena_S37_bc37__testmultiplegenomes.RAST.CDS.252

Subsystem: Transport